MapMan bin: Carbohydrate metabolism > nucleotide sugar biosynthesis > GDP-D-mannose biosynthesis
Species: Tripterygium wilfordii
Database: MapMan bin assignment (PLAZA 5.0)
Identifier: 3.13.1
Parent bin: Carbohydrate metabolism > nucleotide sugar biosynthesis
Child terms with annotated genes: Carbohydrate metabolism > nucleotide sugar biosynthesis > GDP-D-mannose biosynthesis > GDP-D-mannose pyrophosphorylase (VTC1) (3); Carbohydrate metabolism > nucleotide sugar biosynthesis > GDP-D-mannose biosynthesis > GDP-D-mannose pyrophosphorylase activator (KONJAC) (3); Carbohydrate metabolism > nucleotide sugar biosynthesis > GDP-D-mannose biosynthesis > GDP-D-mannose pyrophosphohydrolase (NUDT9) (1)

Carbohydrate metabolism > nucleotide sugar biosynthesis > GDP-D-mannose biosynthesis > GDP-D-mannose pyrophosphorylase (VTC1) (3):
TWI15G1081, TWI38G0414, TWI74G0364

Carbohydrate metabolism > nucleotide sugar biosynthesis > GDP-D-mannose biosynthesis > GDP-D-mannose pyrophosphorylase activator (KONJAC) (3):
- TWI36G1619
- TWI56G1065
- TWI60G1185

Carbohydrate metabolism > nucleotide sugar biosynthesis > GDP-D-mannose biosynthesis > GDP-D-mannose pyrophosphohydrolase (NUDT9) (1):
- TWI31G0387
